Predicted complex ACE-CR2-EFCAB14-LGALS1 and others
Organism: Homo sapiens
Complex Portal accession: CPX-18765

Components:
- EFCAB14 (EF-hand calcium-binding domain-containing protein 14, UniProt O75071)
- LGALS1 (Galectin-1, UniProt P09382)
- ACE (Angiotensin-converting enzyme, UniProt P12821)
- CR2 (Complement receptor type 2, UniProt P20023)
- MEGF9 (Multiple epidermal growth factor-like domains protein 9, UniProt Q9H1U4)
- NAGPA (N-acetylglucosamine-1-phosphodiester alpha-N-acetylglucosaminidase, UniProt Q9UK23)

hu.MAP: huMAP3_03489.1
Evidence: machine learning method evidence used in automatic assertion (ECO:0008004)